# Sulfur metabolism - Lysinibacillus irui
KEGG pathway liu00920
Organism: Lysinibacillus irui (Prokaryotes > Bacteria > Bacilli > Lysinibacillus)
The steps and any description are KEGG's general ones. This genome's genes are matched to them by orthology.
Only part of this genome's gene assignments is listed here.
Class: Metabolism > Energy metabolism

Sulfur is an essential element for life and the metabolism of organic sulfur compounds plays an important role in the global sulfur cycle. Sulfur occurs in various oxidation states ranging from +6 in sulfate to -2 in sulfide (H2S). Sulfate reduction can occur in both an energy consuming assimilatory pathway and an energy producing dissimilatory pathway. The assimilatory pathway, which is found in a wide range of organisms, produces reduced sulfur compounds for the biosynthesis of S-containing amino acids and does not lead to direct excretion of sulfide. In the dissimilatory pathway, which is restricted to obligatory anaerobic bacterial and archaeal lineages, sulfate (or sulfur) is the terminal electron acceptor of the respiratory chain producing large quantities of inorganic sulfide. Both pathways start from the activation of sulfate by reaction with ATP to form adenylyl sulfate (APS). In the assimilatory pathway APS is converted to 3'-phosphoadenylyl sulfate (PAPS) and then reduced to sulfite, and sulfite is further reduced to sulfide by the assimilatory sulfite reductase. In the dissimilatory pathway APS is directly reduced to sulfite, and sulfite is further reduced to sulfide by the dissimilatory sulfite reductase. The capacity for oxidation of sulfur is quite widespread among bacteria and archaea, comprising phototrophs and chemolithoautotrophs. The SOX (sulfur-oxidation) system is a well-known sulfur oxidation pathway and is found in both photosynthetic and non-photosynthetic sulfur-oxidizing bacteria. Green sulfur bacteria and purple sulfur bacteria carry out anoxygenic photosynthesis with reduced sulfur compounds such as sulfide and elemental sulfur, as well as thiosulfate (in some species with the SOX system), as the electron donor for photoautotrophic growth. In some chemolithoautotrophic sulfur oxidizers (such as Thiobacillus denitrificans), it has been suggested that dissimilatory sulfur reduction enzymes operate in the reverse direction, forming a sulfur oxidation pathway from sulfite to APS and then to sulfate.

Assimilatory sulfate reduction, sulfate => H2S (module M00176, complete in this genome)
Step 1: Sulfate <=> Adenylyl sulfate. ATP + Sulfate <=> Diphosphate + Adenylyl sulfate (R00529, EC 2.7.7.4). Catalysed by sulfate adenylyltransferase: sat (OU989_17475).
Step 2: Adenylyl sulfate => 3'-Phosphoadenylyl sulfate. ATP + Adenylyl sulfate <=> ADP + 3'-Phosphoadenylyl sulfate (R00509, EC 2.7.1.25). Catalysed by adenylylsulfate kinase: cysC (OU989_17470).
Step 3: 3'-Phosphoadenylyl sulfate => Sulfite. Thioredoxin + 3'-Phosphoadenylyl sulfate <=> Thioredoxin disulfide + Sulfite + Adenosine 3',5'-bisphosphate (R02021, EC 1.8.4.8). Catalysed by phosphoadenosine phosphosulfate reductase: OU989_17485.
Step 4: Sulfite <=> Hydrogen sulfide. Hydrogen sulfide + 3 NADP+ + 3 H2O <=> Sulfite + 3 NADPH + 3 H+ (R00858, EC 1.8.1.2). Catalysed by sulfite reductase (NADPH) flavoprotein alpha-component: OU989_17515; sulfite reductase (NADPH) hemoprotein beta-component: cysI (OU989_17510).

Cysteine biosynthesis, serine => cysteine (module M00021, complete in this genome)
Step 1: L-Serine => O-Acetyl-L-serine. L-Serine + Acetyl-CoA <=> O-Acetyl-L-serine + CoA (R00586, EC 2.3.1.30). Catalysed by serine O-acetyltransferase: OU989_01915, cysE (OU989_21780).
Step 2: O-Acetyl-L-serine + Hydrogen sulfide => L-Cysteine. O-Acetyl-L-serine + Hydrogen sulfide <=> L-Cysteine + Acetate (R00897, EC 2.5.1.47). Catalysed by cysteine synthase: cysK (OU989_00500).

Further reactions
- Thiosulfate => Tetrathionate. 2 Thiosulfate + 2 Ferricytochrome c <=> Tetrathionate + 2 Ferrocytochrome c (R00029, EC 1.8.2.2). Catalysed by thiosulfate dehydrogenase: OU989_20545.
- 3'-Phosphoadenylyl sulfate => Adenylyl sulfate. 3'-Phosphoadenylyl sulfate + H2O <=> Adenylyl sulfate + Orthophosphate (R00508, EC 3.1.3.7). Catalysed by bifunctional oligoribonuclease and PAP phosphatase NrnA: OU989_16445.
- O-Succinyl-L-homoserine + Hydrogen sulfide => Succinate + L-Homocysteine. O-Succinyl-L-homoserine + Hydrogen sulfide <=> L-Homocysteine + Succinate (R01288, EC 2.5.1.48). Catalysed by cystathionine gamma-synthase: OU989_13310.
- Thiosulfate => Sulfite. Thiosulfate + Cyanide ion <=> Sulfite + Thiocyanate (R01931, EC 2.8.1.1). Catalysed by thiosulfate/3-mercaptopyruvate sulfurtransferase: OU989_07575.
- L-Homoserine => O-Succinyl-L-homoserine. Succinyl-CoA + L-Homoserine <=> CoA + O-Succinyl-L-homoserine (R01777, EC 2.3.1.46). Catalysed by homoserine O-succinyltransferase/O-acetyltransferase: metA (OU989_11615).
- Alkanesulfonate => Sulfite. Alkanesulfonate + Reduced FMN + Oxygen <=> Aldehyde + FMN + Sulfite + H2O (R07210, EC 1.14.14.5). Catalysed by FMN reductase: OU989_01990, OU989_13435.
- Methanesulfonic acid => Sulfite. Methanesulfonic acid + Reduced FMN + Oxygen <=> FMN + Sulfite + H2O + Formaldehyde (R10206, EC 1.14.14.34, 1.14.14.5). Catalysed by FMN reductase: OU989_01990, OU989_13435.

Other genes on the map
- OU989_17505: sulfate/molybdate ABC transporter ATP-binding protein [K02045; EC 7.3.2.3]
- cysT (OU989_17495): sulfate ABC transporter permease subunit CysT [K02046]
- cysW (OU989_17500): sulfate ABC transporter permease subunit CysW [K02047]
- OU989_17490: sulfate ABC transporter substrate-binding protein [K23163]

Modules complete in this genome
- Cysteine biosynthesis, serine => cysteine (M00021)
- Assimilatory sulfate reduction, sulfate => H2S (M00176)
